Organism: Mycobacterium riyadhense. Proteins placed by automatic annotation (unreviewed entries).

Sub-pathway: acetyl-CoA from acetate
Step 1 of 2: acetate kinase (EC 2.7.2.1). Genes: ackA (AWC22_23360, A0A1X2CEB9)
  acetate + ATP = acetyl phosphate + ADP [RHEA:11352]
Step 2 of 2: phosphate acetyltransferase (EC 2.3.1.8). Genes: AWC22_23365 (A0A1X2CEQ2)
  acetyl-CoA + phosphate = acetyl phosphate + CoA [RHEA:19521]

Pathway: acetyl-CoA biosynthesis (metabolic intermediate biosynthesis) in Mycobacterium riyadhense.
